Organism: Solimonas terrae. Proteins placed by automatic annotation (unreviewed entries).

Sub-pathway: dimethylallyl diphosphate from (2E)-4-hydroxy-3-methylbutenyl diphosphate
Step 1 of 1: 4-hydroxy-3-methylbut-2-enyl diphosphate reductase (EC 1.17.7.4). Genes: ispH (G7Y85_15995, A0A6M2BVJ7)
  dimethylallyl diphosphate + 2 oxidized [2Fe-2S]-[ferredoxin] + H2O = (2E)-4-hydroxy-3-methylbut-2-enyl diphosphate + 2 reduced [2Fe-2S]-[ferredoxin] + 2 H(+) [RHEA:24825]
  isopentenyl diphosphate + 2 oxidized [2Fe-2S]-[ferredoxin] + H2O = (2E)-4-hydroxy-3-methylbut-2-enyl diphosphate + 2 reduced [2Fe-2S]-[ferredoxin] + 2 H(+) [RHEA:24488]

Pathway: dimethylallyl diphosphate biosynthesis (isoprenoid biosynthesis) in Solimonas terrae.
